# Monobactam biosynthesis - Mycobacterium pseudoshottsii
KEGG pathway mpse00261
Organism: Mycobacterium pseudoshottsii (Prokaryotes > Bacteria > Actinomycetota > Mycobacterium)
Projected from a reference pathway through KEGG orthologs, so not all of it need apply to this organism.
Class: Metabolism > Biosynthesis of other secondary metabolites

[Reactions]
L-4-Hydroxyphenylglycine + L-Arginine + L-Serine => Nocardicin G. 5 ATP + 3 L-4-Hydroxyphenylglycine + L-Arginine + L-Serine + H2O <=> 5 AMP + 5 Diphosphate + Nocardicin G + L-4-Hydroxyphenylglycyl-L-arginine (R10880). Catalysed by MbtH protein: MPSD_37620.
L-Aspartate => 4-Phospho-L-aspartate. ATP + L-Aspartate <=> ADP + 4-Phospho-L-aspartate (R00480, EC 2.7.2.4). Catalysed by aspartate kinase: ask (MPSD_02450).
Sulfate => Adenylyl sulfate. ATP + Sulfate <=> Diphosphate + Adenylyl sulfate (R00529, EC 2.7.7.4). Catalysed by bifunctional enzyme CysN/CysC: cysNC (MPSD_17430); sulfate adenylyltransferase subunit 2: cysD (MPSD_17420).
Pyruvate + L-Aspartate 4-semialdehyde => (2S,4S)-4-Hydroxy-2,3,4,5-tetrahydrodipicolinate. L-Aspartate 4-semialdehyde + Pyruvate <=> (2S,4S)-4-Hydroxy-2,3,4,5-tetrahydrodipicolinate + H2O (R10147, EC 4.3.3.7). Catalysed by 4-hydroxy-tetrahydrodipicolinate synthase: dapA (MPSD_19760), MPSD_21780.
(2S,4S)-4-Hydroxy-2,3,4,5-tetrahydrodipicolinate => 2,3,4,5-Tetrahydrodipicolinate. 2,3,4,5-Tetrahydrodipicolinate + NAD+ + H2O <=> (2S,4S)-4-Hydroxy-2,3,4,5-tetrahydrodipicolinate + NADH + H+ (R04198, EC 1.17.1.8). Catalysed by 4-hydroxy-tetrahydrodipicolinate reductase: dapB_2 (MPSD_19550), dapB_3 (MPSD_19570).
(2S,4S)-4-Hydroxy-2,3,4,5-tetrahydrodipicolinate => 2,3,4,5-Tetrahydrodipicolinate. 2,3,4,5-Tetrahydrodipicolinate + NADP+ + H2O <=> (2S,4S)-4-Hydroxy-2,3,4,5-tetrahydrodipicolinate + NADPH + H+ (R04199, EC 1.17.1.8). Catalysed by 4-hydroxy-tetrahydrodipicolinate reductase: dapB_2, dapB_3.

[Other genes on the map]
asd (MPSD_02460): aspartate-semialdehyde dehydrogenase [K00133; EC 1.2.1.11]
